Organism: Hypsizygus marmoreus. Proteins placed by automatic annotation (unreviewed entries).

Member: UDP-glucose--hexose-1-phosphate uridylyltransferase (EC 2.7.7.12). Genes: GAL7 (Hypma_011348, A0A369JP97)
  alpha-D-galactose 1-phosphate + UDP-alpha-D-glucose = alpha-D-glucose 1-phosphate + UDP-alpha-D-galactose [RHEA:13989]
Member: UDP-glucose 4-epimerase (EC 5.1.3.2). Genes: galE (Hypma_013471, A0A369JL27)
  UDP-alpha-D-glucose = UDP-alpha-D-galactose [RHEA:22168]

Pathway: galactose metabolism (carbohydrate metabolism) in Hypsizygus marmoreus.
